Aminoacyl-tRNA biosynthesis - Bordetella hinzii
KEGG pathway bhz00970
Organism: Bordetella hinzii (Prokaryotes > Bacteria > Betaproteobacteria > Bordetella)
Genes are placed on KEGG's reference pathway by orthology. The organism may not use every step.
Class: Genetic Information Processing > Translation

[Reactions]
* L-Tyrosine => L-Tyrosyl-tRNA(Tyr). ATP + L-Tyrosine + tRNA(Tyr) <=> AMP + Diphosphate + L-Tyrosyl-tRNA(Tyr) (R02918, EC 6.1.1.1). Catalysed by tyrosyl-tRNA synthetase: tyrS (ACR54_04070).
* L-Alanine => L-Alanyl-tRNA. ATP + L-Alanine + tRNA(Ala) <=> AMP + Diphosphate + L-Alanyl-tRNA (R03038, EC 6.1.1.7). Catalysed by alanyl-tRNA synthetase: alaS_1 (ACR54_03453).
* L-Arginine => L-Arginyl-tRNA(Arg). ATP + L-Arginine + tRNA(Arg) <=> AMP + Diphosphate + L-Arginyl-tRNA(Arg) (R03646, EC 6.1.1.19). Catalysed by arginyl-tRNA synthetase: argS (ACR54_04551).
* L-Asparaginyl-tRNA(Asn) => L-Aspartyl-tRNA(Asn). L-Asparaginyl-tRNA(Asn) + L-Glutamate + Orthophosphate + ADP <=> L-Aspartyl-tRNA(Asn) + L-Glutamine + ATP + H2O (R04212, EC 6.3.5.6). Catalysed by aspartyl-tRNA(Asn)/glutamyl-tRNA(Gln) amidotransferase subunit A: gatA_1 (ACR54_00339), gatA_3 (ACR54_02361), gatA_5 (ACR54_04280), atzE_4 (ACR54_04514); aspartyl-tRNA(Asn)/glutamyl-tRNA(Gln) amidotransferase subunit B: gatB (ACR54_04281); aspartyl-tRNA(Asn)/glutamyl-tRNA(Gln) amidotransferase subunit C: gatC (ACR54_04279).
* L-Cysteine => L-Cysteinyl-tRNA(Cys). ATP + L-Cysteine + tRNA(Cys) <=> AMP + Diphosphate + L-Cysteinyl-tRNA(Cys) (R03650, EC 6.1.1.16). Catalysed by cysteinyl-tRNA synthetase: cysS (ACR54_01222).
* L-Glutamine => Glutaminyl-tRNA. ATP + L-Glutamine + tRNA(Gln) <=> AMP + Diphosphate + Glutaminyl-tRNA (R03652, EC 6.1.1.18). Catalysed by glutaminyl-tRNA synthetase: glnS (ACR54_00938).
* Glutaminyl-tRNA => L-Glutamyl-tRNA(Gln). Glutaminyl-tRNA + L-Glutamate + Orthophosphate + ADP <=> L-Glutamyl-tRNA(Gln) + L-Glutamine + ATP + H2O (R03905, EC 6.3.5.7). Catalysed by aspartyl-tRNA(Asn)/glutamyl-tRNA(Gln) amidotransferase subunit A: gatA_1, gatA_3, gatA_5, atzE_4; aspartyl-tRNA(Asn)/glutamyl-tRNA(Gln) amidotransferase subunit B: gatB; aspartyl-tRNA(Asn)/glutamyl-tRNA(Gln) amidotransferase subunit C: gatC.
* Glycine => Glycyl-tRNA(Gly). ATP + Glycine + tRNA(Gly) <=> AMP + Diphosphate + Glycyl-tRNA(Gly) (R03654, EC 6.1.1.14). Catalysed by glycyl-tRNA synthetase alpha chain: glyQ (ACR54_03838); glycyl-tRNA synthetase beta chain: glyS (ACR54_03839).
* L-Histidine => L-Histidyl-tRNA(His). ATP + L-Histidine + tRNA(His) <=> AMP + Diphosphate + L-Histidyl-tRNA(His) (R03655, EC 6.1.1.21). Catalysed by histidyl-tRNA synthetase: hisS (ACR54_03441).
* L-Isoleucine => L-Isoleucyl-tRNA(Ile). ATP + L-Isoleucine + tRNA(Ile) <=> AMP + Diphosphate + L-Isoleucyl-tRNA(Ile) (R03656, EC 6.1.1.5). Catalysed by isoleucyl-tRNA synthetase: ileS (ACR54_01908).
* L-Leucine => L-Leucyl-tRNA. ATP + L-Leucine + tRNA(Leu) <=> AMP + Diphosphate + L-Leucyl-tRNA (R03657, EC 6.1.1.4). Catalysed by leucyl-tRNA synthetase: leuS (ACR54_03515).
* L-Lysine => L-Lysyl-tRNA. ATP + L-Lysine + tRNA(Lys) <=> AMP + Diphosphate + L-Lysyl-tRNA (R03658, EC 6.1.1.6). Catalysed by lysyl-tRNA synthetase, class II: lysS (ACR54_01960).
* L-Methionine => L-Methionyl-tRNA. ATP + L-Methionine + tRNA(Met) <=> AMP + Diphosphate + L-Methionyl-tRNA (R03659, EC 6.1.1.10). Catalysed by methionyl-tRNA synthetase: metG (ACR54_00677).
* L-Methionyl-tRNA + 10-Formyltetrahydrofolate <=> Tetrahydrofolate + N-Formylmethionyl-tRNA (R03940, EC 2.1.2.9). Catalysed by methionyl-tRNA formyltransferase: fmt (ACR54_00252).
* L-Phenylalanine => L-Phenylalanyl-tRNA(Phe). ATP + L-Phenylalanine + tRNA(Phe) <=> AMP + Diphosphate + L-Phenylalanyl-tRNA(Phe) (R03660, EC 6.1.1.20). Catalysed by phenylalanyl-tRNA synthetase alpha chain: pheS (ACR54_02805); phenylalanyl-tRNA synthetase beta chain: pheT (ACR54_02804).
* L-Proline => L-Prolyl-tRNA(Pro). ATP + L-Proline + tRNA(Pro) <=> AMP + Diphosphate + L-Prolyl-tRNA(Pro) (R03661, EC 6.1.1.15). Catalysed by prolyl-tRNA synthetase: proS (ACR54_03983).
* L-Serine => L-Seryl-tRNA(Ser). ATP + L-Serine + tRNA(Ser) <=> AMP + Diphosphate + L-Seryl-tRNA(Ser) (R03662, EC 6.1.1.11). Catalysed by seryl-tRNA synthetase: serS (ACR54_01052).
* L-Threonine => L-Threonyl-tRNA(Thr). ATP + L-Threonine + tRNA(Thr) <=> AMP + Diphosphate + L-Threonyl-tRNA(Thr) (R03663, EC 6.1.1.3). Catalysed by threonyl-tRNA synthetase: thrS (ACR54_01884).
* L-Tryptophan => L-Tryptophanyl-tRNA(Trp). ATP + L-Tryptophan + tRNA(Trp) <=> AMP + Diphosphate + L-Tryptophanyl-tRNA(Trp) (R03664, EC 6.1.1.2). Catalysed by tryptophanyl-tRNA synthetase: trpS (ACR54_03211).
* L-Valine => L-Valyl-tRNA(Val). ATP + L-Valine + tRNA(Val) <=> AMP + Diphosphate + L-Valyl-tRNA(Val) (R03665, EC 6.1.1.9). Catalysed by valyl-tRNA synthetase: valS (ACR54_03446).
* L-Aspartate => L-Aspartyl-tRNA(Asp). tRNA(Asp) + L-Aspartate + ATP <=> L-Aspartyl-tRNA(Asp) + Diphosphate + AMP (R05577, EC 6.1.1.12). Catalysed by aspartyl-tRNA synthetase: aspS (ACR54_00136).
* L-Glutamate => L-Glutamyl-tRNA(Glu). tRNA(Glu) + L-Glutamate + ATP <=> L-Glutamyl-tRNA(Glu) + Diphosphate + AMP (R05578, EC 6.1.1.17). Catalysed by glutamyl-tRNA synthetase: gltX (ACR54_04097).
* L-Serine => L-Seryl-tRNA(Sec). ATP + L-Serine + tRNA(Sec) <=> AMP + Diphosphate + L-Seryl-tRNA(Sec) (R08218, EC 6.1.1.11). Catalysed by seryl-tRNA synthetase: serS.
* L-Seryl-tRNA(Sec) => L-Selenocysteinyl-tRNA(Sec). L-Seryl-tRNA(Sec) + Selenophosphoric acid <=> L-Selenocysteinyl-tRNA(Sec) + Orthophosphate (R08219, EC 2.9.1.1). Catalysed by L-seryl-tRNA(Ser) seleniumtransferase: selA (ACR54_04357).

[Other genes on the map]
* ACR54_01460: tRNA-Ala [K14218]
* ACR54_01463: tRNA-Ala [K14218]
* ACR54_01471: tRNA-Ala [K14218]
* ACR54_02756: tRNA-Ala [K14218]
* ACR54_02987: tRNA-Ala [K14218]
* ACR54_03530: tRNA-Ala [K14218]
* ACR54_03957: tRNA-Ala [K14218]
* ACR54_01145: tRNA-Arg [K14219]
* ACR54_01235: tRNA-Arg [K14219]
* ACR54_01236: tRNA-Arg [K14219]
* ACR54_01247: tRNA-Arg [K14219]
* ACR54_01564: tRNA-Arg [K14219]
* ACR54_04299: tRNA-Arg [K14219]
* ACR54_01365: tRNA-Asn [K14220]
* ACR54_04515: tRNA-Asn [K14220]
* ACR54_01458: tRNA-Asp [K14221]
* ACR54_01461: tRNA-Asp [K14221]
* ACR54_01473: tRNA-Asp [K14221]
* ACR54_00984: tRNA-Cys [K14222]
* ACR54_00742: tRNA-Gln [K14223]
* ACR54_01459: tRNA-Glu [K14224]
* ACR54_01462: tRNA-Glu [K14224]
* ACR54_01472: tRNA-Glu [K14224]
* ACR54_00007: tRNA-Gly [K14225]
* ACR54_00470: tRNA-Gly [K14225]
* ACR54_00985: tRNA-Gly [K14225]
* ACR54_01003: tRNA-Gly [K14225]
* ACR54_01174: tRNA-His [K14226]
* ACR54_02988: tRNA-Ile [K14227]
* ACR54_03531: tRNA-Ile [K14227]
* ACR54_03958: tRNA-Ile [K14227]
* ACR54_00430: tRNA-Leu [K14228]
* ACR54_01098: tRNA-Leu [K14228]
* ACR54_01114: tRNA-Leu [K14228]
* ACR54_01920: tRNA-Leu [K14228]
* ACR54_02870: tRNA-Ser [K14228]
* ACR54_02872: tRNA-Ser [K14228]
* ACR54_03895: tRNA-Lys [K14229]
* ACR54_03911: tRNA-Lys [K14229]
* ACR54_01369: tRNA-Met [K14230]
* ACR54_01742: tRNA-Met [K14230]
* ACR54_02882: tRNA-Met [K14230]
* ACR54_03426: tRNA-Met [K14230]
* ACR54_00353: tRNA-Phe [K14231]
* ACR54_00317: tRNA-Pro [K14232]
* ACR54_01602: tRNA-Pro [K14232]
* ACR54_01605: tRNA-Pro [K14232]
* ACR54_02799: tRNA-Pro [K14232]
* ACR54_01077: tRNA-Ser [K14233]
* ACR54_01099: tRNA-Ser [K14233]
* ACR54_01227: tRNA-Ser [K14233]
* ACR54_04054: tRNA-Ser [K14233]
* ACR54_00008: tRNA-Thr [K14234]
* ACR54_01362: tRNA-Thr [K14234]
* ACR54_04512: tRNA-Thr [K14234]
* ACR54_00010: tRNA-Trp [K14235]
* ACR54_00006: tRNA-Tyr [K14236]
* ACR54_01813: tRNA-Val [K14237]
* ACR54_02865: tRNA-Val [K14237]
* ACR54_04012: tRNA-Val [K14237]
* ACR54_04355: tRNA-Sec [K14238]
